Lipid metabolism > glycerolipid metabolism > phosphatidylethanolamine biosynthesis > CDP-ethanolamine pathway
Glycine max, MapMan bin assignment (MapMan store resource 533)

Identifier: 5.2.4.1
Parent bin: Lipid metabolism > glycerolipid metabolism > phosphatidylethanolamine biosynthesis
Child terms with annotated genes: Lipid metabolism > glycerolipid metabolism > phosphatidylethanolamine biosynthesis > CDP-ethanolamine pathway > serine decarboxylase (4); Lipid metabolism > glycerolipid metabolism > phosphatidylethanolamine biosynthesis > CDP-ethanolamine pathway > ethanolamine kinase (2); Lipid metabolism > glycerolipid metabolism > phosphatidylethanolamine biosynthesis > CDP-ethanolamine pathway > CTP:phosphorylethanolamine cytidylyltransferase (4); Lipid metabolism > glycerolipid metabolism > phosphatidylethanolamine biosynthesis > CDP-ethanolamine pathway > aminoalcohol phosphotransferase (2)

Lipid metabolism > glycerolipid metabolism > phosphatidylethanolamine biosynthesis > CDP-ethanolamine pathway > serine decarboxylase (4):
LOC100781665 LOC100785163 LOC100792053 LOC100795577

Lipid metabolism > glycerolipid metabolism > phosphatidylethanolamine biosynthesis > CDP-ethanolamine pathway > ethanolamine kinase (2):
- LOC100787742 (probable ethanolamine kinase)
- LOC100793261 (probable ethanolamine kinase)

Lipid metabolism > glycerolipid metabolism > phosphatidylethanolamine biosynthesis > CDP-ethanolamine pathway > CTP:phosphorylethanolamine cytidylyltransferase (4):
LOC100775240, LOC100781961, LOC100796401, LOC100804449

Lipid metabolism > glycerolipid metabolism > phosphatidylethanolamine biosynthesis > CDP-ethanolamine pathway > aminoalcohol phosphotransferase (2):
LOC100782910, AAPT1
